Organism: Corchorus capsularis
Source: CcapsularisCyc enzyme list, placed on PMN pathways by enzyme name (computationally predicted pathway/genome database)

Reactions in order:
1. L-tryptophan + pyruvate <=> L-alanine + (indol-3-yl)pyruvate (EC 2.6.1.99)
   no enzyme is linked to this step in the database
2. (indol-3-yl)pyruvate + NADPH + dioxygen + H+ => (indol-3-yl)acetate + CO2 + NADP+ + H2O (EC 1.14.13.168)
   enzyme: indole-3-pyruvate monooxygenase, encoded by CCACVL1_28158, CCACVL1_28198, CCACVL1_29231, CCACVL1_19547, CCACVL1_23192, CCACVL1_14771, CCACVL1_14772, CCACVL1_14773, CCACVL1_02417, CCACVL1_25976

Genes (10): CCACVL1_28158, CCACVL1_28198, CCACVL1_29231, CCACVL1_19547, CCACVL1_23192, CCACVL1_14771, CCACVL1_14772, CCACVL1_14773, CCACVL1_02417, CCACVL1_25976

Pathway name: indole-3-acetate biosynthesis I

Identifier: PWYDQC-4
Synonyms: auxin biosynthesis; IPA auxin biosynthesis; IAA biosynthesis I; indole-3-acetic acid biosynthesis I
Pathway class: Auxin Biosynthesis
Evidence in the reference record: computational

Summary (from the reference record of this pathway):
The phytohormone family of auxins regulates many plant biological processes including cell division, elongation, differentiation, root initiation, tropic responses, flowering, fruit ripening, and senescence [PMID 15749753]. Indole-3-acetic acid (IAA) is the most abundant natural plant auxin. This is the main tryptophan-dependent pathway for auxin biosynthesis in Arabidopsis thaliana and most likely other plants as well [PMID 22025724, 22155950]. Prior to the work of [PMID 22025724], each of the 2 reactions in this pathway were believed to participate in separate tryptophan-dependent pathways for auxin synthesis, one involving indole-3-pyruvate (IPA) and one involving a tryptamine intermediate (see indole-3-acetate biosynthesis II for a diagram that integrates the various pathway that have been suggested for IAA biosynthesis). However, it has now been shown that both enzymes participate in a simple pathway that generates indole-3-acetate from L-tryptophan in two steps [PMID 22025724]. Studies of Arabidopsis mutants indicate that indole acetaldehyde, previously considered an intermediate in the conversion of IPA to IAA, is not formed [PMID 22025724]. The pathway has been confirmed in several ways, including expression of the Arabidopsis YUC2 protein in E coli [PMID 22025724]. Mutations in the orthologous maize genes spi1 and vt2 greatly reduce auxin levels and have severe phenotypes, indicating that this pathway is important in maize as well [PMID 18799737, 21335375]. Double spi1/vt2 mutants have the same reduction in auxin levels as the vt2 single mutant, supporting the conclusion that these genes function in the same pathway [PMID 21335375].
